Organism: Chlamydomonas reinhardtii
Source: MapMan bin assignment (PLAZA 5.0)

Genes assigned to this bin (1):
- CHLRE_14g625750v5 (uncharacterized protein)

MapMan bin: Protein translocation > chloroplast > inner envelope TIC translocation system > regulatory factor (Tic22)
Identifier: 23.1.3.6
Parent bin: Protein translocation > chloroplast > inner envelope TIC translocation system
